Tetrahydrofolate interconversion in Tabanus bromius

Class: One-carbon metabolism. Proteins placed by automatic annotation (unreviewed entries).

Member: glycine hydroxymethyltransferase (EC 2.1.2.1). Genes: A0A0K8TKJ1
  (6R)-5,10-methylene-5,6,7,8-tetrahydrofolate + glycine + H2O = (6S)-5,6,7,8-tetrahydrofolate + L-serine [RHEA:15481]
